Organism: Triticum aestivum
Source: MapMan bin assignment (PLAZA 5.0)

Genes assigned to this bin (12):
LOC123043875, LOC123045052, LOC123052831, LOC123085853, LOC123091839, LOC123097257, LOC123102082, LOC123110203, LOC123117147, LOC123119249, LOC123180839, LOC123188708

MapMan bin: Protein homeostasis > ubiquitin-proteasome system > ubiquitin-fold protein deconjugation > ubiquitin deconjugation > UBP deubiquitinase activities > deubiquitinase (UBP5/8-11)
Identifier: 19.2.3.1.1.3
Parent bin: Protein homeostasis > ubiquitin-proteasome system > ubiquitin-fold protein deconjugation > ubiquitin deconjugation > UBP deubiquitinase activities
